Ascl1
Organism: Rattus norvegicus (translated from human by orthology)
Evidence: text mining, prediction, high-throughput screens or automatic expansion of pathway diagrams; not curated as such by hand
Identifier: P19359
Protein name: Achaete-scute homolog 1

Text-mined or predicted regulation:
- Ascl1 (Achaete-scute homolog 1) induces transcription of Ascl1 [ExTRI; PMID 11054669, 11756408, 15390277, 16766700, 21441980, 22488473]
- A6JNM5 induces transcription of Ascl1 [ExTRI; PMID 15390277, 16371653]
- Sp1 (Transcription factor Sp1) induces transcription of Ascl1 [ENCODE-distal, ExTRI; PMID 17728141, 20599619]
- A0A0G2JTJ9 induces transcription of Ascl1 [ExTRI; PMID 22488473]
- A0A8I5ZRK0 induces transcription of Ascl1 [ExTRI; PMID 15390277]
- A0A8J8XG14 induces transcription of Ascl1 [ExTRI; PMID 16371653]
- Ascl2 (Achaete-scute homolog 2) induces transcription of Ascl1 [GEREDB; PMID 15939382]
- Dnmt3a (DNA (cytosine-5)-methyltransferase 3A) induces transcription of Ascl1 [ExTRI; PMID 16371653]
- Ezh2 induces transcription of Ascl1 [ExTRI; PMID 16371653]
- Id1 (DNA-binding protein inhibitor ID-1) induces transcription of Ascl1 [ExTRI; PMID 15318167]
- Mef2c induces transcription of Ascl1 [ENCODE-distal, ExTRI; PMID 17728141]
- Meis1 induces transcription of Ascl1 [GEREDB; PMID 20573694]
- Neurog1 (Neurogenin-1) induces transcription of Ascl1 [GEREDB; PMID 16766700]
- Transcription factors without a cited paper, each regulates transcription of Ascl1: A0A0G2JXN7, A6ILF7, Batf, Bcl11a, Ebf1, Ep300, Mef2a, Nfkb1, Pax5, Rad21, Sin3a, Smc3, Spi1, Taf1, Tbp, Tcf12, Usf2, Yy1, Znf143 [ENCODE-distal]; A0A8I5ZMQ8 [ENCODE-distal, PAZAR, DoRothEA confidence D]; E2f4, Foxa1, Mitf [PAZAR, DoRothEA confidence D]; Suz12 [ENCODE-proximal]